L-lysine degradation via saccharopine pathway in Asarcornis scutulata

Class: Amino-acid degradation. Proteins placed by automatic annotation (unreviewed entries).

Sub-pathway: glutaryl-CoA from L-lysine
Step 1 of 6: saccharopine dehydrogenase (NAD(+), L-glutamate-forming) (EC 1.5.1.9); saccharopine dehydrogenase (NADP(+), L-lysine-forming) (EC 1.5.1.8). Genes: Aass (ASASCU_R07383, A0A7K7KS67)
  L-saccharopine + NAD(+) + H2O = (S)-2-amino-6-oxohexanoate + L-glutamate + NADH + H(+) [RHEA:24520]
  L-saccharopine + NADP(+) + H2O = L-lysine + 2-oxoglutarate + NADPH + H(+) [RHEA:19373]

Not placed at a step:
Other members. Genes: Dlst (ASASCU_R10414, A0A7K7LEX0)
